Receptor: ITGA5
Organism: Pan troglodytes

Ligands in cell-cell communication lists:
1. ADAM15: listed by ConnectomeDB2025; inferred from the human pair; PMID 9914169
2. ADAM17: listed by ConnectomeDB2025; inferred from the human pair; PMID 14970227
3. AGGF1: listed by ConnectomeDB2025; inferred from the human pair; PMID 34551592
4. ANGPT1: listed by ConnectomeDB2025; inferred from the human pair; PMID 15781448
5. ANGPT2: listed by ConnectomeDB2025; inferred from the human pair; PMID 16424009
6. ANGPTL2: listed by ConnectomeDB2025; inferred from the human pair; PMID 29074299
7. ANGPTL4: listed by ConnectomeDB2025; inferred from the human pair; PMID 21841165
8. CCN2: listed by ConnectomeDB2025; inferred from the human pair; PMID 18167060
9. CCN3: listed by ConnectomeDB2025; inferred from the human pair; PMID 12695522
10. CCN4: listed by ConnectomeDB2025; inferred from the human pair; PMID 29330021
11. CD40LG: listed by ConnectomeDB2025; inferred from the human pair; PMID 22461623, 33571526
12. COL18A1: listed by ConnectomeDB2025; inferred from the human pair; PMID 11158588, 12682293
13. COL4A3: listed by ConnectomeDB2025; inferred from the human pair; PMID 12682293
14. CXCL12: listed by ConnectomeDB2025; inferred from the human pair; PMID 29301984
15. FBN1: listed by ConnectomeDB2025; inferred from the human pair; PMID 12807887, 20686071
16. FGA: listed by ConnectomeDB2025; inferred from the human pair; PMID 11011154
17. FN1: listed by ConnectomeDB2025; inferred from the human pair; PMID 36812915, 9211865
18. IL1B: listed by ConnectomeDB2025; inferred from the human pair; PMID 29030430
19. L1CAM: listed by ConnectomeDB2025; inferred from the human pair; PMID 10871287, 8557754, 9396761
20. MIA: listed by ConnectomeDB2025; inferred from the human pair; PMID 16517605
21. PLA2G2A: listed by ConnectomeDB2025; inferred from the human pair; PMID 25398877
22. SPON2: listed by ConnectomeDB2025; inferred from the human pair; PMID 16917498, 29440144
23. SPP1: listed by ConnectomeDB2025; inferred from the human pair; PMID 39721032
24. TGM2: listed by ConnectomeDB2025; inferred from the human pair; PMID 10816592
25. THBS4: listed by ConnectomeDB2025; inferred from the human pair; PMID 32567740
26. THY1: listed by ConnectomeDB2025; inferred from the human pair; PMID 25216363
27. VTN: listed by ConnectomeDB2025; inferred from the human pair; PMID 11331280